One-carbon metabolism in Spirodela polyrhiza

Organism: Spirodela polyrhiza. PlantSEED functional roles with their genes and reactions; genes were assigned by protein similarity to curated Arabidopsis enzymes.

Formate dehydrogenase (EC 1.2.1.2)
  genes: Spipo18G0020700
  NAD + Formate <=> NADH + CO2

Class: Other

MetaCyc pathways covered: formate oxidation to CO2